One subsystem of Vibrio_splendidus_S52_bc47_testmultiplegenomes (TheMEMOLab/SalmonMicrobialGenomeAtlas_SMGA), a genome-scale metabolic model of Vibrio splendidus: 5 reactions and 1 gene.
The model file names no subsystems; reactions are grouped by the subsystem or pathway that their identifiers have in BiGG, VMH, KEGG or MetaCyc, so a group may be only a fragment of its pathway.

1. 1D myo Inositol 3 phosphate phosphohydrolase, EC 3.1.3.25
   H2O + 1D-myo-Inositol 3-phosphate => Phosphate + Myo-Inositol  (cytosol)
   Genes: Vibrio_splendidus_S52_bc47__testmultiplegenomes.RAST.CDS.454

2. dTTP alpha D glucose 1 phosphate thymidylyltransferase, EC 2.7.7.24
   D-Glucose 1-phosphate + DTTP => Diphosphate + DTDPglucose  (cytosol)
   Genes: unknown gene

3. dTDPglucose 4 6 hydro lyase, EC 4.2.1.46
   DTDPglucose => H2O + DTDP-4-dehydro-6-deoxy-D-glucose  (cytosol)
   Genes: unknown gene

4. dTDP 4 dehydro 6 deoxy D glucose 3 5 epimerase, EC 5.1.3.13
   DTDP-4-dehydro-6-deoxy-D-glucose => DTDP-4-dehydro-6-deoxy-L-mannose  (cytosol)
   Genes: unknown gene

5. dTDP 6 deoxy L mannose NADP plus 4 oxidoreductase, EC 1.1.1.133
   H+ + NADPH + DTDP-4-dehydro-6-deoxy-L-mannose => NADP+ + DTDP-L-rhamnose  (cytosol)
   Genes: unknown gene

Subsystem: Streptomycin biosynthesis